Acetyl-CoA biosynthesis in Pelagomonas calceolata

Class: Metabolic intermediate biosynthesis. Proteins placed by automatic annotation (unreviewed entries).

Sub-pathway: acetyl-CoA from acetate
Step 1 of 2: acetate kinase (EC 2.7.2.1). Genes: PECAL_1P10410 (A0A8J2SBU1)
  acetate + ATP = acetyl phosphate + ADP [RHEA:11352]
